# Aldh1l1
Organism: Mus musculus (translated from human by orthology)
Evidence: text mining, prediction, high-throughput screens or automatic expansion of pathway diagrams; not curated as such by hand
Identifier: Q8R0Y6
Protein name: Cytosolic 10-formyltetrahydrofolate dehydrogenase

Text-mined or predicted regulation:
1. Transcription factors without a cited paper, each regulates transcription of Aldh1l1: Cebpa [ARACNe-GTEx, PAZAR, DoRothEA confidence D]; Ctcf, E2f1, Esr1, Foxa1, Hnf4a, Mitf, Stat1, Tfap2c, Tp53, Znf263 [PAZAR, DoRothEA confidence D]; Fos [HOCOMOCO, PAZAR, DoRothEA confidence C]; Gata2 [JASPAR, PAZAR, DoRothEA confidence C]